MapMan bin: Lipid metabolism > fatty acid biosynthesis > citrate shuttle > cytosolic NAD-dependent malate dehydrogenase
Species: Pisum sativum
Database: MapMan bin assignment (PLAZA 5.0)
Identifier: 5.1.1.3
Parent bin: Lipid metabolism > fatty acid biosynthesis > citrate shuttle

Genes assigned to this bin (3):
- Psat4g208760
- Psat6g104960
- Psat6g116160
